AGORA2 Pseudomonas aeruginosa MPAO1 P2: Terpenoid backbone biosynthesis
Organism: Pseudomonas aeruginosa MPAO1 P2
17 reactions and 15 genes.
Reactions are grouped by the subsystem they have in other AGORA2 strains.

1. 1-deoxy-D-xylulose 5-phosphate synthase, EC 4.1.3.37
   Glyceraldehyde 3-phosphate + H+ + Pyruvate -> CO2 + 1-deoxy-D-xylulose 5-phosphate  (cytoplasm)
   Genes: O1Q_RS48705 or WP_003102816.1
   MetaNetX MNXR55306

2. 1-deoxy-D-xylulose reductoisomerase, reversible, EC 1.1.1.267
   1-deoxy-D-xylulose 5-phosphate + H+ + NADPH <-> 2-C-methyl-D-erythritol 4-phosphate + NADP+  (cytoplasm)
   Genes: O1Q_RS33115 or WP_003113864.1
   MetaNetX MNXR1818

3. 2-C-methyl-D-erythritol 4-phosphate cytidylyltransferase, EC 2.7.7.60
   2-C-methyl-D-erythritol 4-phosphate + CTP + H+ -> 4-(cytidine 5-diphospho)-2-C-methyl-D-erythritol + Diphosphate  (cytoplasm)
   Genes: O1Q_RS33030 or WP_003092359.1
   MetaNetX MNXR69431

4. 4-(cytidine 5-diphospho)-2-C-methyl-D-erythritol kinase, EC 2.7.1.148
   4-(cytidine 5-diphospho)-2-C-methyl-D-erythritol + ATP -> 2-phospho-4-(cytidine 5-diphospho)-2-C-methyl-D-erythritol + ADP + H+  (cytoplasm)
   Genes: O1Q_RS36445
   MetaNetX MNXR1102

5. 2-C-methyl-D-erythritol 2,4-cyclodiphosphate synthase, EC 4.6.1.12
   2-phospho-4-(cytidine 5-diphospho)-2-C-methyl-D-erythritol -> 2-C-methyl-D-erythritol 2,4-cyclodiphosphate + CMP  (cytoplasm)
   Genes: O1Q_RS33000 or WP_003098560.1
   MetaNetX MNXR3474

6. 2C-methyl-D-erythritol 2,4 cyclodiphosphate dehydratase, EC 1.17.7.1
   2-C-methyl-D-erythritol 2,4-cyclodiphosphate + NADH -> 1-hydroxy-2-methyl-2-(E)-butenyl 4-diphosphate + H2O + NAD+  (cytoplasm)
   Genes: O1Q_RS34980
   MetaNetX MNXR55700

7. 1-hydroxy-2-methyl-2-(E)-butenyl 4-diphosphate reductase (dmpp), EC 1.17.1.2
   1-hydroxy-2-methyl-2-(E)-butenyl 4-diphosphate + H+ + NADH -> Dimethylallyl diphosphate + H2O + NAD+  (cytoplasm)
   Genes: WP_003112824.1 or O1Q_RS36690
   MetaNetX MNXR68731

8. Dimethylallyl-diphosphate:aspulvinone-E dimethylallyltransferase
   Aspulvinone E + 2 Dimethylallyl diphosphate <-> Aspulvinone H + 2 Diphosphate  (cytoplasm)
   Genes: O1Q_RS43055

9. 4-hydroxy-3-methylbut-2-enyl diphosphate reductase (NADP), reversible, EC 1.17.1.2
   1-hydroxy-2-methyl-2-(E)-butenyl 4-diphosphate + H+ + NADPH <-> Dimethylallyl diphosphate + H2O + NADP+  (cytoplasm)
   Genes: WP_003112824.1 or O1Q_RS36690
   MetaNetX MNXR71767

10. dimethylallyl-diphosphate:leachianone-G 2-dimethylallyltransferase
   Dimethylallyl diphosphate + Leachianone G <-> Diphosphate + Sophoraflavanone G  (cytoplasm)
   Genes: O1Q_RS58115

11. 1-hydroxy-2-methyl-2-(E)-butenyl 4-diphosphate reductase (ipdp), EC 1.17.1.2
   1-hydroxy-2-methyl-2-(E)-butenyl 4-diphosphate + H+ + NADH -> H2O + Isopentenyl diphosphate + NAD+  (cytoplasm)
   Genes: WP_003112824.1 or O1Q_RS36690
   MetaNetX MNXR55660

12. all-trans-Heptaprenyltransferase, EC 2.5.1.90
   all-trans-Heptaprenyl diphosphate + Isopentenyl diphosphate -> all-trans-Octaprenyl diphosphate + Diphosphate  (cytoplasm)
   MetaNetX MNXR74518

13. trans-hexaprenyltranstransferase, EC 2.5.1.30
   all-trans-Hexaprenyl diphosphate + Isopentenyl diphosphate -> all-trans-Heptaprenyl diphosphate + Diphosphate  (cytoplasm)
   MetaNetX MNXR69238

14. Hexaprenyl-pyrophosphate-synthase, EC 2.5.1.83
   Farnesyl diphosphate + 3 Isopentenyl diphosphate -> all-trans-Hexaprenyl diphosphate + 3 Diphosphate  (cytoplasm)
   MetaNetX MNXR57406

15. isopentenyl-diphosphateNAD(P)+ oxidoreductase, EC 1.17.1.2
   1-hydroxy-2-methyl-2-(E)-butenyl 4-diphosphate + H+ + NADPH -> H2O + Isopentenyl diphosphate + NADP+  (cytoplasm)
   Genes: WP_003112824.1 or O1Q_RS36690
   MetaNetX MNXR57060

16. S-prenyl-L-cysteine:oxygen oxidoreductase
   H2O + O2 + Prenyl-L-cysteine -> L-cysteine + Hydrogen peroxide + Prenal  (cytoplasm)
   Genes: WP_003095789.1

17. solanesyl-diphosphate:4-hydroxybenzoate nonaprenyltransferase
   4-hydroxybenzoate + all-trans-Nonaprenyl diphosphate; solanesyl diphosphate <-> Nonaprenyl-4-hydroxybenzoate + Diphosphate  (cytoplasm)
   Genes: O1Q_RS43055

Genes: O1Q_RS36445, O1Q_RS43055, WP_003112824.1, O1Q_RS36690, O1Q_RS33115, WP_003113864.1, O1Q_RS48705, WP_003102816.1, O1Q_RS58115, O1Q_RS34980, O1Q_RS33000, WP_003098560.1, O1Q_RS33030, WP_003092359.1, WP_003095789.1